Pathway: Wnt signaling pathway - Zalophus californianus (California sea lion)
KEGG pathway zca04310
Organism: Zalophus californianus (California sea lion) (Eukaryotes > Animals > Mammals > Carnivora)
Derived from the reference map by orthology, which does not show that the pathway is active here.
Class: Environmental Information Processing > Signal transduction

Interactions and regulation (reference wiring, genes placed by orthology):
Key: -> activation, -| inhibition, => induced expression, =| repressed expression, --- binding, -+- dissociation, ..> indirect effect, -/- lost interaction, ... state change.
RSPO1 group (RSPO1, RSPO2, RSPO3, RSPO4) is linked to LGR4/LGR5/LGR6 (relation type not given)
RSPO1 group -| RNF43; ZNRF3
ZNRF3 -| FZD2 group (FZD2, FZD3, FZD4, FZD5, FZD8, FZD6, FZD1, FZD7, FZD10, FZD9)
FZD2 group ..> DVL3/DVL1/DVL2
DVL3/DVL1/DVL2 -| GSK3B
DVL3/DVL1/DVL2 --- CSNK2A2 group (CSNK2A2, CSNK2A1, CSNK2B, 113929025 [CSNK2A], 113925460 [CSNK2B], 113927342 [CSNK2B], 113932824 [CSNK2B])
GSK3B --- FRAT1/FRAT2
GSK3B -| CTNNB1 (phosphorylation)
FRAT1/FRAT2 --- DVL3/DVL1/DVL2
CTNNB1 -> TCF7 group (TCF7, TCF7L1, TCF7L2, LEF1)
TCF7 group => MYC; JUN; FOSL1; CCND1/CCND2/CCND3; PPARD; MMP7
RNF43 -| FZD2 group
PORCN -> WNT2 group (WNT2, WNT2B, WNT3A, WNT3, WNT4, WNT5A, WNT5B, WNT6, WNT7A, WNT7B, WNT8B, WNT8A, WNT9B, WNT9A, WNT10A, WNT10B, WNT11, WNT16, WNT1)
WNT2 group -> FZD2 group; LRP5/LRP6
LRP5/LRP6 --- FZD2 group
CER1 -| WNT2 group
NOTUM -| WNT2 group
SFRP1 group (SFRP1, SFRP2, FRZB, SFRP4, SFRP5) -| WNT2 group; FZD2 group
CXXC4 -| DVL3/DVL1/DVL2
PRKACA/PRKACB --- PSEN1
PRKACA/PRKACB -| GSK3B
PRKACA/PRKACB phosphorylates CTNNB1
PSEN1 -> CTNNB1
CSNK1A1/113936171 [CSNK1A] --- AXIN1/AXIN2; CTNNB1
AXIN1/AXIN2 --- 113921883 [CSNK1E]; DVL3/DVL1/DVL2; GSK3B; APC2/APC; CTNNB1
APC2/APC --- CTNNB1; DVL3/DVL1/DVL2
LZTS2 -| CTNNB1
MAP3K7 phosphorylates NLK
NLK -| TCF7 group (phosphorylation)
CHD8 -| CTNNB1
RUVBL1 --- TCF7 group; CTNNB1
SMAD4 -> TCF7 group
EP300/CREBBP --- TCF7 group
WIF1 -| WNT2 group
DKK1/DKK2/DKK4 -| LRP5/LRP6
SOST -| LRP5/LRP6
BAMBI -> LRP5/LRP6; FZD2 group (binding/association)
BAMBI -> DVL3/DVL1/DVL2
APCDD1/APCDD1L -| WNT2 group; LRP5/LRP6
NKD2/NKD1 -> DVL3/DVL1/DVL2
NKD2/NKD1 -| DVL3/DVL1/DVL2
DVL3/DVL1/DVL2 ..> RAC1 group (RAC1, RAC2, RAC3, 113919987 [RAC1])
DVL3/DVL1/DVL2 --- VANGL2/VANGL1; PRICKLE2 group (PRICKLE2, PRICKLE1, PRICKLE4, PRICKLE3)
PRICKLE2 group --- VANGL2/VANGL1
RAC1 group -> MAPK8/MAPK10/MAPK9
SENP2 -| DVL3/DVL1/DVL2
TP53 ..> SIAH1/113931318 [SIAH1]
SIAH1/113931318 [SIAH1] --- CTNNB1
APC2/APC --- SKP1 group (SKP1, 113917386 [SKP1], 113925388 [SKP1], 113937446 [SKP1], 113938072 [SKP1])
SKP1 group --- TBL1XR1/TBL1X
TBL1XR1/TBL1X --- APC2/APC
TBL1XR1/TBL1X ubiquitinates CTNNB1
BTRC/FBXW11/113914801 [FBXW1_11] ubiquitinates CTNNB1
BTRC/FBXW11/113914801 [FBXW1_11] --- SKP1 group
SKP1 group --- CUL1
CUL1 --- RBX1/113911560 [RBX1]
CTNNBIP1 -| CTNNB1
MCC -| CCAR2
CCAR2 -| SIRT1
SIRT1 -| CTNNB1
SOX17 -| TCF7 group
CTBP2/CTBP1 -| TCF7 group
TLE3 group (TLE3, TLE2, TLE6, TLE4, TLE1, TLE7) -| TCF7 group
CTNND2 -| TCF7 group
RHOA/113930801 [RHOA] ..> MAPK8/MAPK10/MAPK9
RHOA/113930801 [RHOA] -+- DAAM1/DAAM2
RHOA/113930801 [RHOA] -> ROCK2
DAAM1/DAAM2 --- DVL3/DVL1/DVL2
WNT11 -> FZD2 group
FZD2 group --- GPC4; ROR1/ROR2; RYK
INVS --- DVL3/DVL1/DVL2
WNT5A/WNT5B -> FZD2 group
FZD2 group ..> PLCB2 group (PLCB2, PLCB3, PLCB1, PLCB4)
PLCB2 group is linked to CAMK2B group (CAMK2B, CAMK2G, CAMK2D, CAMK2A), PPP3CB group (PPP3CB, PPP3CC, PPP3CA, PPP3R2, PPP3R1) and PRKCA/PRKCB/PRKCG via Calcium cation
PPP3CB group dephosphorylates NFATC1 group (NFATC1, NFATC2, NFATC3, NFATC4)

Genes:
PORCN (113930376): protein-serine O-palmitoleoyltransferase porcupine isoform X1 [K00181; EC 2.3.1.250]
WNT2 (113911578): protein Wnt-2 [K00182]
WNT2B (113923921): protein Wnt-2b isoform X1 [K00182]
WNT3A (113938914): protein Wnt-3a [K00312]
WNT3 (113938999): proto-oncogene Wnt-3 [K00312]
WNT4 (113916433): protein Wnt-4 isoform X1 [K00408]
WNT5A (113918500): protein Wnt-5a isoform X1 [K00444]
WNT5B (113922486): protein Wnt-5b isoform X1 [K00444]
WNT6 (113920632): protein Wnt-6 [K00445]
WNT7A (113917509): protein Wnt-7a [K00572]
WNT7B (113922447): protein Wnt-7b [K00572]
WNT8B (113922345): protein Wnt-8b [K00714]
WNT8A (113928600): protein Wnt-8a [K00714]
WNT9B (113907956): protein Wnt-9b [K01064]
WNT9A (113938904): protein Wnt-9a [K01064]
WNT10A (113920227): protein Wnt-10a [K01357]
WNT10B (113921955): protein Wnt-10b [K01357]
WNT11 (113914497): protein Wnt-11 [K01384]
MMP7 (113914723): matrilysin isoform X1 [K01397; EC 3.4.24.23]
WNT16 (113911953): protein Wnt-16 [K01558]
CER1 (113934114): cerberus 1 [K01645]
WIF1 (113923179): WNT inhibitory factor 1 [K01691]
APC2 (113916148): adenomatous polyposis coli protein 2 isoform X1 [K02085]
APC (113928748): adenomatous polyposis coli protein isoform X1 [K02085]
CTNNB1 (113917714): catenin beta-1 [K02105]
AXIN1 (113932986): axin-1 isoform X1 [K02157]
DKK1 (113923631): dickkopf-related protein 1 [K02165]
DKK2 (113925208): dickkopf-related protein 2 [K02165]
DKK4 (113925883): dickkopf-related protein 4 [K02165]
SFRP1 (113925753): secreted frizzled-related protein 1 [K02166]
SFRP2 (113924667): secreted frizzled-related protein 2 [K02176]
SFRP4 (113912029): secreted frizzled-related protein 4 [K02185]
SFRP5 (113921506): secreted frizzled-related protein 5 [K02222]
FZD2 (113939732): frizzled-2 [K02235]
FZD3 (113925060): frizzled-3 [K02329]
DVL3 (113918049): segment polarity protein dishevelled homolog DVL-3 [K02353]
DVL1 (113932759): segment polarity protein dishevelled homolog DVL-1 isoform X1 [K02353]
DVL2 (113939369): LOW QUALITY PROTEIN: segment polarity protein dishevelled homolog DVL-2 [K02353]
FZD4 (113913921): frizzled-4 isoform X1 [K02354]
FZD5 (113919207): frizzled-5 [K02375]
FZD8 (113923054): frizzled-8 [K02375]
FZD6 (113908652): frizzled-6 isoform X1 [K02376]
FZD1 (113911646): frizzled-1 [K02432]
FZD7 (113920600): frizzled-7 [K02432]
TCF7 (113928407): transcription factor 7 isoform X1 [K02620]
PRKCA (113939477): protein kinase C alpha type isoform X1 [K02677; EC 2.7.11.13]
FZD10 (113913122): frizzled-10 [K02842]
FZD9 (113932963): LOW QUALITY PROTEIN: frizzled-9 [K02842]
LRP5 (113914701): low-density lipoprotein receptor-related protein 5 isoform X1 [K03068]
LRP6 (113921779): low-density lipoprotein receptor-related protein 6 isoform X1 [K03068]
FRAT1 (113914236): proto-oncogene FRAT1 [K03069]
GSK3B (113918509): glycogen synthase kinase-3 beta isoform X1 [K03083; EC 2.7.11.26]
113917386: S-phase kinase-associated protein 1 [K03094]
113925388: S-phase kinase-associated protein 1-like [K03094]
SKP1 (113928408): S-phase kinase-associated protein 1 [K03094]
113937446: S-phase kinase-associated protein 1-like [K03094]
113938072: S-phase kinase-associated protein 1-like [K03094]
FRAT2 (113913785): GSK-3-binding protein FRAT2 [K03096]
113929025: casein kinase II subunit alpha [K03097; EC 2.7.11.1]
CSNK2A2 (113935942): casein kinase II subunit alpha' isoform X1 [K03097; EC 2.7.11.1]
CSNK2A1 (113937056): LOW QUALITY PROTEIN: casein kinase II subunit alpha [K03097; EC 2.7.11.1]
113925460: casein kinase II subunit beta [K03115]
113927342: casein kinase II subunit beta [K03115]
CSNK2B (113927749): casein kinase II subunit beta isoform X1 [K03115]
113932824: casein kinase II subunit beta [K03115]
WNT1 (113921956): proto-oncogene Wnt-1 [K03209]
NKD2 (113929205): naked cuticle [K03213]
NKD1 (113935437): naked cuticle [K03213]
CXXC4 (113924124): Dvl-binding protein IDAX [K03344]
SENP2 (113916963): sentrin-specific protease 2 isoform X1 [K03345; EC 3.4.22.68]
CUL1 (113910992): cullin-1 [K03347]
113914801: LOW QUALITY PROTEIN: F-box\/WD repeat-containing protein 11-like [K03362]
BTRC (113920925): F-box/WD repeat-containing protein 1A isoform X1 [K03362]
FBXW11 (113928951): F-box/WD repeat-containing protein 11 isoform X1 [K03362]
113911560: E3 ubiquitin-protein ligase RBX1-like [K03868; EC 2.3.2.32]
RBX1 (113921968): E3 ubiquitin-protein ligase RBX1 isoform X1 [K03868; EC 2.3.2.32]
LGR5 (113922732): leucine-rich repeat-containing G protein-coupled receptor 5 [K04308]
LGR4 (113913924): leucine-rich repeat-containing G protein-coupled receptor 4 [K04309]
PRKACA (113916866): cAMP-dependent protein kinase catalytic subunit alpha isoform X1 [K04345; EC 2.7.11.11]
PRKACB (113931821): LOW QUALITY PROTEIN: cAMP-dependent protein kinase catalytic subunit beta [K04345; EC 2.7.11.11]
PPP3CB (113919467): serine/threonine-protein phosphatase 2B catalytic subunit beta isoform isoform X1 [K04348; EC 3.1.3.16]
PPP3CC (113924138): serine/threonine-protein phosphatase 2B catalytic subunit gamma isoform isoform X1 [K04348; EC 3.1.3.16]
PPP3CA (113924414): serine/threonine-protein phosphatase 2B catalytic subunit alpha isoform isoform X1 [K04348; EC 3.1.3.16]
MYC (113911568): myc proto-oncogene protein isoform X1 [K04377]
AXIN2 (113908035): axin-2 isoform X1 [K04385]
113919987: Ras-related C3 botulinum toxin substrate 1 [K04392]
RAC1 (113932378): ras-related C3 botulinum toxin substrate 1 [K04392]
MAP3K7 (113926671): mitogen-activated protein kinase kinase kinase 7 isoform X1 [K04427; EC 2.7.11.25]
MAPK8 (113922602): mitogen-activated protein kinase 8 isoform X1 [K04440; EC 2.7.11.24]
MAPK10 (113925863): mitogen-activated protein kinase 10 isoform X1 [K04440; EC 2.7.11.24]
MAPK9 (113928769): mitogen-activated protein kinase 9 isoform X1 [K04440; EC 2.7.11.24]
NFATC1 (113926172): nuclear factor of activated T-cells, cytoplasmic 1 isoform X1 [K04446]
JUN (113939569): transcription factor AP-1 [K04448]
TP53 (113939587): cellular tumor antigen p53 isoform X1 [K04451]
NLK (113939743): LOW QUALITY PROTEIN: serine/threonine-protein kinase NLK [K04468; EC 2.7.11.24]
TCF7L1 (113938298): transcription factor 7-like 1 isoform X1 [K04490]
TCF7L2 (113923025): transcription factor 7-like 2 isoform X1 [K04491]
LEF1 (113925268): lymphoid enhancer-binding factor 1 isoform X1 [K04492]
CTNNBIP1 (113914481): beta-catenin-interacting protein 1 (inhibitor of beta-catenin and Tcf-4) [K04493]
CHD8 (113910533): chromodomain helicase DNA binding protein 8 [K04494; EC 5.6.2.-]
SOX17 (113933590): transcription factor SOX17 (SOX group F) [K04495]
CTBP2 (113919408): LOW QUALITY PROTEIN: C-terminal-binding protein 2 [K04496; EC 1.1.1.428]
CTBP1 (113925127): C-terminal-binding protein 1 isoform X1 [K04496; EC 1.1.1.428]
TLE3 (113908800): groucho [K04497]
TLE2 (113916718): groucho [K04497]
TLE6 (113917639): groucho [K04497]
TLE4 (113934378): groucho [K04497]
TLE1 (113934396): groucho [K04497]
TLE7 (118356457): groucho [K04497]
EP300 (113921697): histone acetyltransferase p300 isoform X1 [K04498; EC 2.3.1.48]
CREBBP (113931903): CREB-binding protein isoform X1 [K04498; EC 2.3.1.48]
RUVBL1 (113918639): ruvB-like 1 isoform X1 [K04499; EC 5.6.2.4]
SMAD4 (113912422): mothers against decapentaplegic homolog 4 isoform X1 [K04501]
FOSL1 (113915188): fos-like antigen 1 [K04502]
CCND1 (113914083): G1/S-specific cyclin-D1 [K04503]
PPARD (113927340): peroxisome proliferator-activated receptor delta [K04504]
PSEN1 (113908939): presenilin-1 isoform X1 [K04505; EC 3.4.23.-]
113931318: E3 ubiquitin-protein ligase SIAH1-like [K04506; EC 2.3.2.27]
SIAH1 (113935952): E3 ubiquitin-protein ligase SIAH1 isoform X1 [K04506; EC 2.3.2.27]
TBL1XR1 (113916779): transducin (beta)-like 1 [K04508]
TBL1X (113931368): transducin (beta)-like 1 [K04508]
VANGL2 (113931741): vang-like [K04510]
VANGL1 (113937705): vang-like [K04510]
PRICKLE2 (113917298): prickle [K04511]
PRICKLE1 (113922764): prickle [K04511]
PRICKLE4 (113926960): prickle [K04511]
PRICKLE3 (113931336): prickle [K04511]
DAAM1 (113909483): dishevelled associated activator of morphogenesis [K04512]
DAAM2 (113926460): dishevelled associated activator of morphogenesis [K04512]
RHOA (113916294): transforming protein RhoA [K04513]
113930801: Ras homolog gene family, member A [K04513]
CAMK2B (113911484): calcium/calmodulin-dependent protein kinase type II subunit beta isoform X1 [K04515; EC 2.7.11.17]
CAMK2G (113921368): calcium/calmodulin-dependent protein kinase type II subunit gamma isoform X1 [K04515; EC 2.7.11.17]
CAMK2D (113925843): calcium/calmodulin-dependent protein kinase type II subunit delta isoform X1 [K04515; EC 2.7.11.17]
CAMK2A (113929050): calcium/calmodulin-dependent protein kinase type II subunit alpha isoform X1 [K04515; EC 2.7.11.17]
CELSR1 (113922449): cadherin EGF LAG seven-pass G-type receptor 1 [K04600]
CELSR2 (113937966): cadherin EGF LAG seven-pass G-type receptor 2 [K04601]
ROR1 (113935001): LOW QUALITY PROTEIN: inactive tyrosine-protein kinase transmembrane receptor ROR1 [K05122; EC 2.7.10.1]
ROR2 (113934442): tyrosine-protein kinase transmembrane receptor ROR2 [K05123; EC 2.7.10.1]
RYK (113916444): tyrosine-protein kinase RYK isoform X1 [K05128; EC 2.7.10.1]
PLCB2 (113909205): 1-phosphatidylinositol 4,5-bisphosphate phosphodiesterase beta-2 isoform X1 [K05858; EC 3.1.4.11]
PLCB3 (113915286): 1-phosphatidylinositol 4,5-bisphosphate phosphodiesterase beta-3 [K05858; EC 3.1.4.11]
PLCB1 (113937245): 1-phosphatidylinositol 4,5-bisphosphate phosphodiesterase beta-1 isoform X1 [K05858; EC 3.1.4.11]
PLCB4 (113937989): 1-phosphatidylinositol 4,5-bisphosphate phosphodiesterase beta-4 isoform X1 [K05858; EC 3.1.4.11]
PPP3R2 (113934908): calcineurin subunit B type 2 [K06268]
PPP3R1 (113937385): calcineurin subunit B type 1 [K06268]
RAC2 (113922696): ras-related C3 botulinum toxin substrate 2 isoform X1 [K07860]
RAC3 (113908122): ras-related C3 botulinum toxin substrate 3 isoform X1 [K07861]
GPC4 (113931386): glypican 4 [K08110]
LGR6 (113932624): leucine-rich repeat-containing G protein-coupled receptor 6 [K08399]
CSNK1A1 (113929507): casein kinase I isoform X1 [K08957; EC 2.7.11.1]
113936171: casein kinase I [K08957; EC 2.7.11.1]
113921883: casein kinase I isoform X1 [K08960; EC 2.7.11.1]
CCND2 (113921399): G1/S-specific cyclin-D2 [K10151]
CCND3 (113926716): G1/S-specific cyclin-D3 isoform X1 [K10152]
BAMBI (113923000): BMP and activin membrane-bound inhibitor [K10162]
SIRT1 (113923537): NAD-dependent protein deacetylase sirtuin-1 isoform X1 [K11411; EC 2.3.1.286]
RNF43 (113908306): E3 ubiquitin-protein ligase RNF43 [K15694; EC 2.3.2.27]
ZNRF3 (113913067): E3 ubiquitin-protein ligase ZNRF3 isoform X1 [K16273; EC 2.3.2.27]
SOST (113907965): sclerostin [K16834]
NFATC2 (113938162): nuclear factor of activated T-cells, cytoplasmic 2 isoform X1 [K17332]
NFATC3 (113935527): nuclear factor of activated T-cells, cytoplasmic 3 isoform X1 [K17333]
NFATC4 (113910134): nuclear factor of activated T-cells, cytoplasmic 4 isoform X1 [K17334]
ROCK2 (113937156): rho-associated protein kinase 2 isoform X1 [K17388; EC 2.7.11.39]
RSPO1 (113938231): R-spondin 1 [K19471]
INVS (113934348): inversin [K19626]
PRKCB (113932280): protein kinase C beta type isoform X1 [K19662; EC 2.7.11.13]
PRKCG (113935801): protein kinase C gamma type isoform X1 [K19663; EC 2.7.11.13]
NOTUM (113938973): palmitoleoyl-protein carboxylesterase NOTUM [K19882; EC 3.1.1.98]
ANKRD6 (113926399): ankyrin repeat domain-containing protein 6 [K21435]
CCN4 (113916603): CCN family member 4 [K22471]
RSPO2 (113934580): R-spondin 2 [K23097]
RSPO3 (113926213): R-spondin 3 [K23098]
RSPO4 (113938480): R-spondin 4 [K23099]
CBY1 (113922884): protein chibby 1 [K23402]
CTNND2 (113929018): catenin delta-2 [K23491]
SMAD3 (113909118): mothers against decapentaplegic homolog 3 isoform X1 [K23605]
FRZB (113920898): secreted frizzled-related protein 3 [K25481]
CCDC88C (113908880): protein Daple [K25811]
APCDD1 (113912830): protein APCDD1 [K25812]
APCDD1L (113938665): protein APCDD1 [K25812]
CCAR2 (113924195): cell cycle and apoptosis regulator protein 2 [K25816]
LZTS2 (113923672): leucine zipper putative tumor suppressor 2 [K26471]
MCC (113928912): colorectal mutant cancer protein [K26734]
